GPC6
Organism: Canis lupus familiaris

Receptors in cell-cell communication lists:
- LRRTM4: listed by ConnectomeDB2025; inferred from the human pair; PMID 23911103